# Lipid metabolism > galactolipid and sulfolipid biosynthesis > monogalactosyldiacylglycerol synthase (MGD)

Organism: Panicum hallii
Source: MapMan bin assignment (PLAZA 5.0)

Genes assigned to this bin (3):
- Pahal.1G434900
- Pahal.6G087700
- Pahal.2G269300

Identifier: 5.3.2
Parent bin: Lipid metabolism > galactolipid and sulfolipid biosynthesis
